# F775_21626 targets

Organism: Aegilops tauschii
Source: PlantRegMap
Method: promoter scan with the factor's binding motif, no further support

Genes with the motif in their promoter (324):
F775_25172, F775_06611, F775_14838, F775_29089, F775_23955, F775_15444, F775_02317, F775_18498, EPlATAG00000000341, F775_23192, F775_43486, F775_02222, EPlATAG00000003114, F775_27038, F775_29556, F775_04945, F775_24839, F775_04313, F775_29516, F775_29802, F775_15555, F775_04700, F775_29560, F775_11802, F775_19867,
F775_52651, F775_00020, F775_13061, F775_42730, F775_07182, F775_18161, F775_33124, F775_26362, F775_01354, F775_00051, F775_27011, F775_00673, F775_32062, F775_15916, F775_07682, F775_24347, F775_04402, F775_30185, F775_17558, F775_10612, F775_09825, F775_06528, EPlATAG00000002004, F775_11912, F775_23863,
F775_28452, F775_24395, EPlATAG00000001453, EPlATAG00000001695, F775_05443, F775_10578, F775_11203, F775_43853, F775_04624, F775_23111, F775_11331, F775_00377, F775_14934, F775_14654, F775_12407, F775_01122, F775_09251, F775_32396, F775_32622, EPlATAG00000001000, F775_23882, F775_22795, F775_31592, EPlATAG00000002536, F775_15482,
F775_31513, F775_22141, F775_16791, F775_24537, F775_17434, F775_06014, F775_17688, F775_14113, F775_52410, F775_25458, F775_05076, F775_25320, F775_06265, F775_10347, F775_15358, F775_02711, F775_12116, F775_19929, F775_19662, F775_00211, F775_33188, F775_08295, F775_28115, F775_06709, F775_21200,
F775_07569, F775_17604, F775_30838, F775_00629, EPlATAG00000001955, F775_52121, F775_01821, F775_43298, F775_32996, F775_12269, F775_18138, F775_02292, F775_27189, F775_01641, F775_02571, F775_18114, F775_24296, F775_16677, F775_25795, F775_02002, F775_33056, F775_15035, F775_33181, F775_25032, F775_29021,
F775_43549, F775_12208, F775_27416, F775_24002, F775_52626, F775_12849, F775_00218, F775_17421, F775_03099, F775_20206, F775_30301, F775_23017, F775_04659, F775_07104, F775_14953, F775_27475, F775_27726, F775_42257, F775_23121, F775_27019, F775_00706, F775_25902, F775_12873, F775_06922, F775_05336,
F775_42722, F775_26785, F775_03603, F775_13451, F775_18898, F775_09107, F775_20116, F775_32264, F775_04443, F775_16486, F775_12494, F775_29103, F775_43848, F775_05866, F775_03424, F775_28922, F775_28258, F775_23471, F775_26701, F775_17501, F775_06170, F775_14524, F775_32014, F775_13879, EPlATAG00000002066,
F775_09503, F775_05401, F775_12341, F775_43588, F775_07247, F775_19008, F775_16782, F775_22682, F775_21114, F775_02353, F775_28534, F775_04409, F775_21603, F775_18098, F775_03921, F775_23252, F775_06708, F775_17214, F775_19448, F775_20757, F775_23654, F775_09443, F775_16552, F775_19185, F775_19486,
EPlATAG00000001904, F775_52333, F775_02273, F775_52641, F775_30388, F775_19889, F775_33269, F775_16111, F775_06212, F775_22283, F775_00678, F775_03361, EPlATAG00000000196, F775_30514, F775_00543, EPlATAG00000000248, F775_12548, EPlATAG00000002831, F775_30648, F775_02185, F775_13848, F775_05252, F775_13791, F775_21649, F775_16559,
F775_13004, EPlATAG00000001805, F775_23396, F775_10930, F775_28286, F775_19654, F775_32427, F775_25162, EPlATAG00000002300, F775_21909, F775_42995, F775_06810, F775_43116, F775_01782, F775_20597, F775_04045, EPlATAG00000001678, F775_08459, F775_11624, F775_02978, F775_29901, F775_52540, F775_13796, F775_33055, F775_25447,
F775_29912, F775_18105, F775_16742, F775_11674, F775_19066, F775_18608, F775_12257, F775_17643, F775_33187, F775_27449, F775_32443, F775_10084, F775_42264, F775_31177, F775_27218, F775_24559, F775_00059, F775_10231, F775_19495, F775_27908, F775_32731, EPlATAG00000000961, F775_19520, F775_13203, EPlATAG00000001598,
F775_29342, F775_22425, EPlATAG00000002083, F775_22600, F775_09416, F775_00139, F775_19022, F775_13055, F775_17245, F775_04422, F775_43851, F775_27795, F775_30803, F775_04952, F775_13757, F775_25025, F775_00104, F775_08112, F775_05523, F775_14002, F775_24364, F775_28524, F775_05261, F775_15431, F775_19585,
F775_02271, F775_30187, F775_18906, F775_15375, F775_09612, F775_03420, F775_13388, F775_22863, EPlATAG00000001425, F775_07249, F775_12796, F775_29720, F775_09802, EPlATAG00000000121, F775_52599, F775_20274, F775_07636, F775_07951, F775_20038, F775_25369, F775_22790, F775_26784, F775_25817, F775_18239
